# Carbon fixation pathways in prokaryotes - Heyndrickxia vini
KEGG pathway bvj00720
Organism: Heyndrickxia vini (Prokaryotes > Bacteria > Bacilli > Heyndrickxia)
Derived from the reference map by orthology, which does not show that the pathway is active here.
Only part of this genome's gene assignments is listed here.
Class: Metabolism > Energy metabolism

[Phosphate acetyltransferase-acetate kinase pathway, acetyl-CoA => acetate (module M00579, complete in this genome)]
Step 1: Acetyl-CoA <=> Acetyl phosphate. Acetyl-CoA + Orthophosphate <=> CoA + Acetyl phosphate (R00230, EC 2.3.1.8). Catalysed by phosphate acetyltransferase: pta (I5776_20215).
Step 2: Acetyl phosphate <=> Acetate. ATP + Acetate <=> ADP + Acetyl phosphate (R00315, EC 2.7.2.1). Catalysed by acetate kinase: I5776_06850.

[Reductive citrate cycle (Arnon-Buchanan cycle) (module M00173, partly present)]
Step 1: Acetyl-CoA => Pyruvate. Reaction R01196 or R10866.
Step 2: Pyruvate => Phosphoenolpyruvate. Reaction R00199 or R00206.
Step 3: Phosphoenolpyruvate => Oxaloacetate. Reaction R00345.
* Alternative to steps 2-3: Pyruvate => Oxaloacetate. ATP + Pyruvate + HCO3- <=> ADP + Orthophosphate + Oxaloacetate (R00344, EC 6.4.1.1). Catalysed by pyruvate carboxylase: pyc (I5776_13405).
Step 4: Oxaloacetate => (S)-Malate. (S)-Malate + NAD+ <=> Oxaloacetate + NADH + H+ (R00342, EC 1.1.1.37). Catalysed by malate dehydrogenase: mdh (I5776_06965).
Step 5: (S)-Malate <=> Fumarate. (S)-Malate <=> Fumarate + H2O (R01082, EC 4.2.1.2). Catalysed by fumarate hydratase, class I: I5776_16945; fumarate hydratase, class II: fumC (I5776_14785).
Step 6: Fumarate <=> Succinate. Quinone + Succinate <=> Hydroquinone + Fumarate (R02164, EC 1.3.5.1). Catalysed by succinate dehydrogenase flavoprotein subunit: sdhA (I5776_07175); succinate dehydrogenase iron-sulfur subunit: sdhB (I5776_07180).
Step 7: Succinate => Succinyl-CoA. ATP + Succinate + CoA <=> ADP + Orthophosphate + Succinyl-CoA (R00405, EC 6.2.1.5). Catalysed by succinyl-CoA synthetase alpha subunit: sucD (I5776_12775); succinyl-CoA synthetase beta subunit: sucC (I5776_12780).
Step 8: Succinyl-CoA => 2-Oxoglutarate. Reaction R01197.
Step 9: 2-Oxoglutarate => Isocitrate. Isocitrate + NADP+ <=> 2-Oxoglutarate + CO2 + NADPH + H+ (R00267, EC 1.1.1.42). Catalysed by isocitrate dehydrogenase: icd (I5776_06960).
Step 10: Isocitrate => cis-Aconitate. Isocitrate <=> cis-Aconitate + H2O (R01900, EC 4.2.1.3). Catalysed by aconitate hydratase A / 2-methylisocitrate dehydratase: acnA (I5776_10385).
Step 11: cis-Aconitate => Citrate. Citrate <=> cis-Aconitate + H2O (R01325, EC 4.2.1.3). Catalysed by aconitate hydratase A / 2-methylisocitrate dehydratase: acnA.
Step 12: Citrate => (3S)-Citryl-CoA. Reaction R01322.
Step 13: (3S)-Citryl-CoA => Oxaloacetate + Acetyl-CoA. Reaction R00354.

[Further reactions]
* Acetyl-CoA => Malonyl-CoA. ATP + Acetyl-CoA + HCO3- <=> ADP + Orthophosphate + Malonyl-CoA (R00742, EC 6.4.1.2). Catalysed by acetyl-CoA carboxylase, biotin carboxylase subunit: accC (I5776_08410), I5776_13255; acetyl-CoA carboxylase carboxyl transferase subunit alpha: accA (I5776_06930); acetyl-CoA carboxylase carboxyl transferase subunit beta: I5776_06925.
* (S)-Methylmalonyl-CoA => (R)-Methylmalonyl-CoA. (R)-Methylmalonyl-CoA <=> (S)-Methylmalonyl-CoA (R02765, EC 5.1.99.1). Catalysed by methylmalonyl-CoA/ethylmalonyl-CoA epimerase: mce (I5776_08570).
* (R)-Methylmalonyl-CoA <=> Succinyl-CoA (R00833, EC 5.4.99.2). Catalysed by methylmalonyl-CoA mutase: I5776_08535, scpA (I5776_08540).
* Acetoacetyl-CoA => Acetyl-CoA. 2 Acetyl-CoA <=> CoA + Acetoacetyl-CoA (R00238, EC 2.3.1.9). Catalysed by acetyl-CoA C-acetyltransferase: I5776_04100, I5776_08675, I5776_20125.
* Formate + Tetrahydrofolate => 10-Formyltetrahydrofolate. Tetrahydrofolate + Formate + ATP <=> ADP + Orthophosphate + 10-Formyltetrahydrofolate (R00943, EC 6.3.4.3). Catalysed by formate--tetrahydrofolate ligase: I5776_09475.
* 10-Formyltetrahydrofolate => 5,10-Methenyltetrahydrofolate. 5,10-Methenyltetrahydrofolate + H2O <=> 10-Formyltetrahydrofolate + H+ (R01655, EC 3.5.4.9). Catalysed by methylenetetrahydrofolate dehydrogenase (NADP+) / methenyltetrahydrofolate cyclohydrolase: I5776_04570.
* 5,10-Methenyltetrahydrofolate => 5,10-Methylenetetrahydrofolate. 5,10-Methylenetetrahydrofolate + NADP+ <=> 5,10-Methenyltetrahydrofolate + NADPH (R01220, EC 1.5.1.5). Catalysed by methylenetetrahydrofolate dehydrogenase (NADP+) / methenyltetrahydrofolate cyclohydrolase: I5776_04570.
* Acetate => Acetyl-CoA. ATP + Acetate + CoA <=> AMP + Diphosphate + Acetyl-CoA (R00235, EC 6.2.1.1). Catalysed by acetyl-CoA synthetase: acsA (I5776_06740), I5776_06795.

[Modules complete in this genome]
* Phosphate acetyltransferase-acetate kinase pathway, acetyl-CoA => acetate (M00579)
